Exopolysaccharide biosynthesis - Aeromonas rivuli
KEGG pathway ariv00543
Organism: Aeromonas rivuli (Prokaryotes > Bacteria > other Gammaproteobacteria > Aeromonas)
The steps and any description are KEGG's general ones. This genome's genes are matched to them by orthology.
Class: Metabolism > Glycan biosynthesis and metabolism

Extracellular polysaccharides or exopolysaccharides (EPS) are diverse macromolecules synthesized by microorganisms and secreted into the surrounding environment. Major parts of biofilms for bacterial communities are formed by exopolysaccharides, such as colonic acid, alginate, Psl polysaccharide, poly-N-acetyl-glucosamine and vibrio polysaccharide. Other examples of EPSs include amylovoran and stewartan in plant-pathogenic bacteria, as well as industrially used xanthan.

Genes:
* KYK33_17585: glycosyltransferase [K11936; EC 2.4.1.-]
* cysE (KYK33_19260): serine O-acetyltransferase [K00640; EC 2.3.1.30]
